# Phosphotransferase system (PTS) - Shewanella inventionis
KEGG pathway sinv02060
Organism: Shewanella inventionis (Prokaryotes > Bacteria > other Gammaproteobacteria > Shewanella)
The steps and any description are KEGG's general ones. This genome's genes are matched to them by orthology.
Class: Environmental Information Processing > Membrane transport

The phosphoenolpyruvate (PEP)-dependent phosphotransferase system (PTS) is a major mechanism used by bacteria for uptake of carbohydrates, particularly hexoses, hexitols, and disaccharides, where the source of energy is from PEP. The PTS consists of two general components, enzyme I (EI) and histidine phosphocarrier protein (HPr), and of membrane-bound sugar specific permeases (enzymes II). Each enzyme II (EII) complex consists of one or two hydrophobic integral membrane domains (domains C and D) and two hydrophilic domains (domains A and B). EII complexes may exist as distinct proteins or as a single multidomain protein. The PTS catalyzes the uptake of carbohydrates and their conversion into their respective phosphoesters during transport. There are four successive phosphoryl transfers in the PTS. Initial autophosphorylation of EI, using PEP as a substrate, is followed by transfer of the phosphoryl group from EI to HPr. EIIA catalyzes the self-phosphoryl transfer from HPr after which the phosphoryl group is transferred to histidine or cysteine residues of EIIB. The sugar is transported through the membrane-bound EIIC and is phosphorylated by the appropriate sugar-specific EIIB.

[Interactions and regulation (reference wiring, genes placed by orthology)]
- ptsP activates K8B83_14250 [ptsH] by phosphorylation.
- K8B83_14250 [ptsH] activates the complex of crr + K8B83_09510 [ptsG] and crr by phosphorylation.
- The complex of crr + K8B83_09510 [ptsG] is linked to D-Glucose 6-phosphate (relation type not given).
- crr is linked to Maltose 6'-phosphate/D-Glucose 6-phosphate (relation type not given).
- crr is linked to Arbutin 6-phosphate/Salicin 6-phosphate/6-Phospho-beta-D-glucosyl-(1,4)-D-glucose (relation type not given).
- crr is linked to N-Acetylmuramic acid 6-phosphate (relation type not given).
- crr is linked to alpha,alpha'-Trehalose 6-phosphate (relation type not given).
- D-Glucose is linked to the complex of crr + K8B83_09510 [ptsG] (relation type not given).
- Maltose/D-Glucose is linked to crr (relation type not given).
- ptsP activates K8B83_05385 [ptsO] by phosphorylation.
- K8B83_05385 [ptsO] activates ptsN by phosphorylation.
- Arbutin/Salicin/Cellobiose is linked to crr (relation type not given).
- Nitrogen is linked to ptsN (relation type not given).
- alpha,alpha-Trehalose is linked to crr (relation type not given).
- N-Acetylmuramate is linked to crr (relation type not given).

[Genes]
- ptsP (K8B83_14255): phosphoenolpyruvate--protein phosphotransferase [K08483; EC 2.7.3.9]
- K8B83_14250: HPr family phosphocarrier protein [K02784]
- crr (K8B83_14260): PTS glucose transporter subunit IIA [K02777; EC 2.7.1.-]
- K8B83_09510: PTS transporter subunit EIIC [K02779; EC 2.7.1.199]
- ptsP (K8B83_18250): phosphoenolpyruvate--protein phosphotransferase [K08484; EC 2.7.3.9]
- K8B83_05385: HPr family phosphocarrier protein [K08485]
- ptsN (K8B83_05395): PTS IIA-like nitrogen regulatory protein PtsN [K02806; EC 2.7.1.-]
